A KEGG organism pathway
Organism: Polynucleobacter duraquae (Prokaryotes > Bacteria > Betaproteobacteria > Polynucleobacter)
The steps and any description are KEGG's general ones. This genome's genes are matched to them by orthology.

[Reaction sequence 1]
1. D-Fructose 6-phosphate <=> D-Mannose 6-phosphate. D-Mannose 6-phosphate <=> D-Fructose 6-phosphate (R00772, EC 5.3.1.8). Catalysed by mannose-1-phosphate guanylyltransferase / mannose-6-phosphate isomerase: CL55_00003090.
2. D-Mannose 6-phosphate <=> D-Mannose 1-phosphate (R01818, EC 5.4.2.8). Catalysed by phosphomannomutase / phosphoglucomutase: CL55_00007120.
3. D-Mannose 1-phosphate => GDP-mannose. GTP + D-Mannose 1-phosphate <=> Diphosphate + GDP-mannose (R00885, EC 2.7.7.13). Catalysed by mannose-1-phosphate guanylyltransferase / mannose-6-phosphate isomerase: CL55_00003090.

[Reaction sequence 2]
1. GDP-mannose => GDP-4-dehydro-6-deoxy-D-mannose. GDP-mannose <=> GDP-4-dehydro-6-deoxy-D-mannose + H2O (R00888, EC 4.2.1.47). Catalysed by GDPmannose 4,6-dehydratase: CL55_00002910, CL55_00003080, CL55_00003100.
2. GDP-4-dehydro-6-deoxy-D-mannose => GDP-L-fucose. GDP-L-fucose + NADP+ <=> GDP-4-dehydro-6-deoxy-D-mannose + NADPH + H+ (R05692, EC 1.1.1.271). Catalysed by GDP-L-fucose synthase: CL55_00003180.

[Further reactions]
* D-Fructose 1,6-bisphosphate => D-Fructose 6-phosphate. D-Fructose 1,6-bisphosphate + H2O <=> D-Fructose 6-phosphate + Orthophosphate (R00762, EC 3.1.3.11). Catalysed by fructose-1,6-bisphosphatase I: CL55_00005770.
* D-Fructose 1,6-bisphosphate <=> D-Glyceraldehyde 3-phosphate. D-Fructose 1,6-bisphosphate <=> Glycerone phosphate + D-Glyceraldehyde 3-phosphate (R01068, EC 4.1.2.13). Catalysed by fructose-bisphosphate aldolase, class II: CL55_00017970.
* D-Glyceraldehyde 3-phosphate <=> Glycerone phosphate (R01015, EC 5.3.1.1). Catalysed by triosephosphate isomerase (TIM): CL55_00007530.
* D-Fructose 1-phosphate <=> Glycerone phosphate + D-Glyceraldehyde (R02568, EC 4.1.2.13). Catalysed by fructose-bisphosphate aldolase, class II: CL55_00017970.
* D-Mannose => D-Mannose 6-phosphate. Protein N(pi)-phospho-L-histidine + D-Mannose <=> Protein histidine + D-Mannose 6-phosphate (R02630, EC 2.7.1.191). Catalysed by mannose PTS system EIIA component: CL55_00019380.

This pathway is Fructose and mannose metabolism - Polynucleobacter duraquae.
KEGG pathway pdq00051
Class: Metabolism > Carbohydrate metabolism

[Modules complete in this genome]
* GDP-L-Fuc biosynthesis, GDP-Man => GDP-L-Fuc (M01016)
* GDP-Man biosynthesis, Fru-6P => GDP-Man (M01000)
